Organism: Okeania hirsuta. Proteins placed by automatic annotation (unreviewed entries).

Other members. Genes: D5R40_09565 (A0A3N6PFJ4)

Pathway: UDP-alpha-D-xylose biosynthesis (nucleotide-sugar biosynthesis) in Okeania hirsuta.
